DNA damage response > homologous recombination repair (HR) > repair factor (MDC1)
Eucalyptus grandis, MapMan bin assignment (PLAZA 5.0)

Identifier: 14.3.5
Parent bin: DNA damage response > homologous recombination repair (HR)

Genes assigned to this bin (2):
- LOC104425607 (uncharacterized LOC104425607)
- LOC104429753 (uncharacterized LOC104429753)
